# Riboflavin metabolism - Streptomyces profundus
KEGG pathway sprf00740
Organism: Streptomyces profundus (Prokaryotes > Bacteria > Actinomycetota > Streptomyces)
Derived from the reference map by orthology, which does not show that the pathway is active here.
Class: Metabolism > Metabolism of cofactors and vitamins

## Riboflavin biosynthesis, plants and bacteria, GTP => riboflavin/FMN/FAD (module M00125, partly present)
1. GTP => 2,5-Diamino-6-(5-phospho-D-ribosylamino)pyrimidin-4(3H)-one. GTP + 4 H2O <=> Formate + 2,5-Diamino-6-(5-phospho-D-ribosylamino)pyrimidin-4(3H)-one + 2 Orthophosphate (R00425, EC 3.5.4.25). Catalysed by 3,4-dihydroxy 2-butanone 4-phosphate synthase / GTP cyclohydrolase II: K4G22_01285.
2. 2,5-Diamino-6-(5-phospho-D-ribosylamino)pyrimidin-4(3H)-one => 5-Amino-6-(5'-phosphoribosylamino)uracil. Reaction R03459. No gene is listed for this step.
3. 5-Amino-6-(5'-phosphoribosylamino)uracil => 5-Amino-6-(5'-phospho-D-ribitylamino)uracil. Reaction R03458. No gene is listed for this step.
4. 5-Amino-6-(5'-phospho-D-ribitylamino)uracil => 5-Amino-6-(1-D-ribitylamino)uracil. 5-Amino-6-(5'-phospho-D-ribitylamino)uracil + H2O <=> 5-Amino-6-(1-D-ribitylamino)uracil + Orthophosphate (R07280, EC 3.1.3.104). Catalysed by FMN hydrolase / 5-amino-6-(5-phospho-D-ribitylamino)uracil phosphatase: K4G22_06280.
5. New starting compound: D-Ribulose 5-phosphate => L-3,4-Dihydroxybutan-2-one 4-phosphate. D-Ribulose 5-phosphate <=> L-3,4-Dihydroxybutan-2-one 4-phosphate + Formate (R07281, EC 4.1.99.12). Catalysed by 3,4-dihydroxy 2-butanone 4-phosphate synthase / GTP cyclohydrolase II: K4G22_01285.
6. 5-Amino-6-(1-D-ribitylamino)uracil + L-3,4-Dihydroxybutan-2-one 4-phosphate => 6,7-Dimethyl-8-(D-ribityl)lumazine. 5-Amino-6-(1-D-ribitylamino)uracil + L-3,4-Dihydroxybutan-2-one 4-phosphate <=> 6,7-Dimethyl-8-(D-ribityl)lumazine + 2 H2O + Orthophosphate (R04457, EC 2.5.1.78). Catalysed by 6,7-dimethyl-8-ribityllumazine synthase: ribH (K4G22_01280).
7. 6,7-Dimethyl-8-(D-ribityl)lumazine => Riboflavin. 2 6,7-Dimethyl-8-(D-ribityl)lumazine <=> Riboflavin + 5-Amino-6-(1-D-ribitylamino)uracil (R00066, EC 2.5.1.9). Catalysed by riboflavin synthase: K4G22_01295.
8. Riboflavin => FMN. ATP + Riboflavin <=> ADP + FMN (R00549, EC 2.7.1.26). Catalysed by riboflavin kinase / FMN adenylyltransferase: K4G22_24310.
9. FMN => FAD. ATP + FMN <=> Diphosphate + FAD (R00161, EC 2.7.7.2). Catalysed by riboflavin kinase / FMN adenylyltransferase: K4G22_24310.

## Further reactions
- FMN => Riboflavin. FMN + H2O <=> Riboflavin + Orthophosphate (R00548, EC 3.1.3.102). Catalysed by FMN hydrolase / 5-amino-6-(5-phospho-D-ribitylamino)uracil phosphatase: K4G22_06280.
- Dimethylallyl phosphate + Reduced FMN => Prenylated FMNH2. Dimethylallyl phosphate + Reduced FMN <=> Prenylated FMNH2 + Orthophosphate (R11225, EC 2.5.1.129). Catalysed by flavin prenyltransferase: K4G22_16915, K4G22_20410.
- FMN => Reduced FMN. Reduced FMN + NADP+ <=> FMN + NADPH + H+ (R05706, EC 1.5.1.38). Catalysed by FMN reductase: K4G22_00415, K4G22_13410, ssuE (K4G22_26540).
